A KEGG organism pathway
Organism: Algirhabdus cladophorae (Prokaryotes > Bacteria > Alphaproteobacteria > Algirhabdus)
Projected from a reference pathway through KEGG orthologs, so not all of it need apply to this organism.
Only part of this genome's gene assignments is listed here.

## Reaction sequence 1 (genes listed for only part of it)
Step 1: Chorismate <=> 4-Hydroxybenzoate. Reaction R01302.
Step 2: 4-Hydroxybenzoate + all-trans-Polyprenyl diphosphate => 4-Hydroxy-3-polyprenylbenzoate. all-trans-Polyprenyl diphosphate + 4-Hydroxybenzoate <=> 4-Hydroxy-3-polyprenylbenzoate + Diphosphate (R05000, EC 2.5.1.39). Catalysed by 4-hydroxybenzoate polyprenyltransferase: ubiA (ACIRQ6_00810).
Step 3: 4-Hydroxy-3-polyprenylbenzoate => 2-Polyprenylphenol. Reaction R04985.
Step 4: 2-Polyprenylphenol => 2-Polyprenyl-6-hydroxyphenol. Reaction R08768.
Step 5: 2-Polyprenyl-6-hydroxyphenol => 2-Polyprenyl-6-methoxyphenol. 2-Polyprenyl-6-hydroxyphenol + S-Adenosyl-L-methionine <=> 2-Polyprenyl-6-methoxyphenol + S-Adenosyl-L-homocysteine (R08769, EC 2.1.1.222). Catalysed by 2-polyprenyl-6-hydroxyphenyl methylase / 3-demethylubiquinone-9 3-methyltransferase: ubiG (ACIRQ6_05930), ubiG (ACIRQ6_17125).
Step 6: 2-Polyprenyl-6-methoxyphenol => 2-Methoxy-6-all-trans-polyprenyl-1,4-benzoquinol. 2-Polyprenyl-6-methoxyphenol + Oxygen <=> 2-Methoxy-6-all-trans-polyprenyl-1,4-benzoquinol + H2O (R12658, EC 1.14.13.-). Catalysed by 2-octaprenyl-6-methoxyphenol hydroxylase: ACIRQ6_11635, ACIRQ6_18350.
Step 7: 2-Methoxy-6-all-trans-polyprenyl-1,4-benzoquinol => 5-Methoxy-2-methyl-3-(all-trans-polyprenyl)benzene-1,4-diol. S-Adenosyl-L-methionine + 2-Methoxy-6-all-trans-polyprenyl-1,4-benzoquinol <=> S-Adenosyl-L-homocysteine + 5-Methoxy-2-methyl-3-(all-trans-polyprenyl)benzene-1,4-diol (R09737, EC 2.1.1.201). Catalysed by demethylmenaquinone methyltransferase / 2-methoxy-6-polyprenyl-1,4-benzoquinol methylase: ubiE (ACIRQ6_16560).
Step 8: 5-Methoxy-2-methyl-3-(all-trans-polyprenyl)benzene-1,4-diol => 3-Demethylubiquinol. Reaction R12067.
Step 9: 3-Demethylubiquinol => Ubiquinol. S-Adenosyl-L-methionine + 3-Demethylubiquinol <=> S-Adenosyl-L-homocysteine + Ubiquinol (R12657, EC 2.1.1.64). Catalysed by 2-polyprenyl-6-hydroxyphenyl methylase / 3-demethylubiquinone-9 3-methyltransferase: ubiG.

## Further reactions
- Demethylmenaquinol => Menaquinol. Demethylmenaquinol + S-Adenosyl-L-methionine <=> Menaquinol + S-Adenosyl-L-homocysteine (R09736, EC 2.1.1.163). Catalysed by demethylmenaquinone methyltransferase / 2-methoxy-6-polyprenyl-1,4-benzoquinol methylase: ubiE.
- 2-Polyprenyl-6-methoxyphenol + Oxygen <=> 2-Polyprenyl-6-methoxy-1,4-benzoquinone + H2O (R08773, EC 1.14.13.-). Catalysed by 2-octaprenyl-6-methoxyphenol hydroxylase: ACIRQ6_11635, ACIRQ6_18350.
- 2-Polyprenyl-6-methoxy-1,4-benzoquinone + S-Adenosyl-L-methionine <=> 2-Polyprenyl-3-methyl-6-methoxy-1,4-benzoquinone + S-Adenosyl-L-homocysteine (R08774). Catalysed by demethylmenaquinone methyltransferase / 2-methoxy-6-polyprenyl-1,4-benzoquinol methylase: ubiE.

Name of this pathway: Ubiquinone and other terpenoid-quinone biosynthesis - Algirhabdus cladophorae
KEGG pathway acld00130
Class: Metabolism > Metabolism of cofactors and vitamins
